Pathway: Glycolysis / Gluconeogenesis - Cryptomeria japonica (Japanese cedar)
KEGG pathway cjf00010
Organism: Cryptomeria japonica (Japanese cedar) (Eukaryotes > Plants > other Seed plants > Cypress family)
The steps and any description are KEGG's general ones. This genome's genes are matched to them by orthology.
Class: Metabolism > Carbohydrate metabolism

Glycolysis is the process of converting glucose into pyruvate and generating small amounts of ATP (energy) and NADH (reducing power). It is a central pathway that produces important precursor metabolites: six-carbon compounds of glucose-6P and fructose-6P and three-carbon compounds of glycerone-P, glyceraldehyde-3P, glycerate-3P, phosphoenolpyruvate, and pyruvate. Acetyl-CoA, another important precursor metabolite, is produced by oxidative decarboxylation of pyruvate. When the enzyme genes of this pathway are examined in completely sequenced genomes, the reaction steps of three-carbon compounds from glycerone-P to pyruvate form a conserved core module, which is found in almost all organisms and which sometimes contains operon structures in bacterial genomes. Gluconeogenesis is a synthesis pathway of glucose from noncarbohydrate precursors. It is essentially a reversal of glycolysis with minor variations of alternative paths.

Glycolysis (Embden-Meyerhof pathway), glucose => pyruvate (module M00001, complete in this genome)
Step 1: alpha-D-Glucose => alpha-D-Glucose 6-phosphate. ATP + alpha-D-Glucose <=> ADP + alpha-D-Glucose 6-phosphate (R01786, EC 2.7.1.1). Catalysed by hexokinase: 131062792.
Step 2: alpha-D-Glucose 6-phosphate <=> D-Fructose 6-phosphate (R13199, EC 5.3.1.9). Catalysed by glucose-6-phosphate isomerase: 131054810.
Step 3: D-Fructose 6-phosphate => D-Fructose 1,6-bisphosphate. Reaction R00756 or R05805. No gene is listed for this step.
Step 4: D-Fructose 1,6-bisphosphate <=> Glycerone phosphate + D-Glyceraldehyde 3-phosphate. Reaction R01068. No gene is listed for this step.
Step 5: Glycerone phosphate <=> D-Glyceraldehyde 3-phosphate. D-Glyceraldehyde 3-phosphate <=> Glycerone phosphate (R01015, EC 5.3.1.1). Catalysed by triosephosphate isomerase (TIM): 131027401.
Step 6: D-Glyceraldehyde 3-phosphate <=> 3-Phospho-D-glyceroyl phosphate. Reaction R01061 or R01063. No gene is listed for this step.
Step 7: 3-Phospho-D-glyceroyl phosphate <=> 3-Phospho-D-glycerate. ATP + 3-Phospho-D-glycerate <=> ADP + 3-Phospho-D-glyceroyl phosphate (R01512, EC 2.7.2.3). Catalysed by phosphoglycerate kinase: 131033363.
Step 8: 3-Phospho-D-glycerate <=> 2-Phospho-D-glycerate. 2-Phospho-D-glycerate <=> 3-Phospho-D-glycerate (R01518, EC 5.4.2.11, 5.4.2.12). Catalysed by 2,3-bisphosphoglycerate-dependent phosphoglycerate mutase: 131036039; 2,3-bisphosphoglycerate-independent phosphoglycerate mutase: 131078431; 2,3-bisphosphoglycerate-dependent phosphoglycerate mutase: 131039134.
Step 9: 2-Phospho-D-glycerate <=> Phosphoenolpyruvate. 2-Phospho-D-glycerate <=> Phosphoenolpyruvate + H2O (R00658, EC 4.2.1.11). Catalysed by enolase 1/2/3: 131029604.
Step 10: Phosphoenolpyruvate => Pyruvate. Reaction R00200. No gene is listed for this step.

Further reactions
- Oxaloacetate => Phosphoenolpyruvate. ATP + Oxaloacetate <=> ADP + Phosphoenolpyruvate + CO2 (R00341, EC 4.1.1.49). Catalysed by phosphoenolpyruvate carboxykinase (ATP): 131045550, 131068066.
- Pyruvate + Thiamin diphosphate => 2-(alpha-Hydroxyethyl)thiamine diphosphate. Pyruvate + Thiamin diphosphate <=> 2-(alpha-Hydroxyethyl)thiamine diphosphate + CO2 (R00014, EC 1.2.4.1). Catalysed by pyruvate dehydrogenase E1 component subunit alpha: 131046318, 131051057, 131063954; pyruvate dehydrogenase E1 component subunit beta: 131046353.
- 2-(alpha-Hydroxyethyl)thiamine diphosphate + Enzyme N6-(lipoyl)lysine <=> [Dihydrolipoyllysine-residue acetyltransferase] S-acetyldihydrolipoyllysine + Thiamin diphosphate (R03270, EC 1.2.4.1). Catalysed by pyruvate dehydrogenase E1 component subunit alpha: 131046318, 131051057, 131063954; pyruvate dehydrogenase E1 component subunit beta: 131046353.
- [Dihydrolipoyllysine-residue acetyltransferase] S-acetyldihydrolipoyllysine <=> Acetyl-CoA + Enzyme N6-(dihydrolipoyl)lysine. Acetyl-CoA + Enzyme N6-(dihydrolipoyl)lysine <=> CoA + [Dihydrolipoyllysine-residue acetyltransferase] S-acetyldihydrolipoyllysine (R02569, EC 2.3.1.12). Catalysed by pyruvate dehydrogenase E2 component (dihydrolipoyllysine-residue acetyltransferase): 131035274, 131061023.
- alpha-D-Glucose <=> beta-D-Glucose (R01602, EC 5.1.3.3). Catalysed by aldose 1-epimerase: 131040480, 131045561.
- beta-D-Glucose => beta-D-Glucose 6-phosphate. ATP + beta-D-Glucose <=> ADP + beta-D-Glucose 6-phosphate (R01600, EC 2.7.1.1). Catalysed by hexokinase: 131062792.
- alpha-D-Glucose 6-phosphate <=> beta-D-Glucose 6-phosphate (R02739, EC 5.3.1.9). Catalysed by glucose-6-phosphate isomerase: 131054810.
- alpha-D-Glucose 6-phosphate <=> beta-D-Fructose 6-phosphate (R02740, EC 5.3.1.9). Catalysed by glucose-6-phosphate isomerase: 131054810.
- D-Glyceraldehyde 3-phosphate => 3-Phospho-D-glycerate. D-Glyceraldehyde 3-phosphate + NADP+ + H2O <=> 3-Phospho-D-glycerate + NADPH + H+ (R01058, EC 1.2.1.9). Catalysed by glyceraldehyde-3-phosphate dehydrogenase (NADP+): 131076130.
- 2,3-Bisphospho-D-glycerate => 2-Phospho-D-glycerate. 2,3-Bisphospho-D-glycerate + H2O <=> 2-Phospho-D-glycerate + Orthophosphate (R09532, EC 3.1.3.80). Catalysed by multiple inositol-polyphosphate phosphatase / 2,3-bisphosphoglycerate 3-phosphatase: 131071222.
- Pyruvate <=> Phosphoenolpyruvate. ATP + Pyruvate + Orthophosphate <=> AMP + Phosphoenolpyruvate + Diphosphate (R00206, EC 2.7.9.1). Catalysed by pyruvate, orthophosphate dikinase: 131050944.
- Acetate => Acetyl-CoA. ATP + Acetate + CoA <=> AMP + Diphosphate + Acetyl-CoA (R00235, EC 6.2.1.1). Catalysed by acetate/butyrate---CoA ligase: 131048509.
- Acetaldehyde <=> Acetate. Acetaldehyde + NAD+ + H2O <=> Acetate + NADH + H+ (R00710, EC 1.2.1.3). Catalysed by aldehyde dehydrogenase (NAD+): 131033828, 131064384; aldehyde dehydrogenase family 7 member A1: 131038391.
- (S)-Lactate <=> Pyruvate. (S)-Lactate + NAD+ <=> Pyruvate + NADH + H+ (R00703, EC 1.1.1.27). Catalysed by L-lactate dehydrogenase: 131041823, 131050156.
- Ethanol <=> Acetaldehyde. Ethanol + NAD+ <=> Acetaldehyde + NADH + H+ (R00754, EC 1.1.1.1). Catalysed by alcohol dehydrogenase: 131026833; S-(hydroxymethyl)glutathione dehydrogenase / alcohol dehydrogenase: 131029928, 131858769; alcohol dehydrogenase class-P: 131047195, 131056205.

Modules complete in this genome
- Glycolysis, core module involving three-carbon compounds (M00002)
- Gluconeogenesis, oxaloacetate => fructose-6P (M00003)
- Glycolysis (Embden-Meyerhof pathway), glucose => pyruvate (M00001)
